Organism: Ziziphus jujuba
Source: PlantRegMap
Method: promoter motif matches that lie in conserved elements or pass the FunTFBS conservation filter

Targets with a functional binding site (FunTFBS) (5):
LOC107407291, LOC107407020, LOC107433120, LOC107412017, LOC107407311

Targets with a motif in a conserved element (70):
LOC107420752, LOC107406989, LOC107404102, LOC107431185, LOC107404956, LOC107404720, LOC107419652, LOC107416503, LOC107435546, LOC107407203, LOC107432867, LOC107425804, LOC107434236, LOC107433338, LOC107406551, LOC107406882, LOC107404722, LOC107431285, LOC107428886, LOC107435769, LOC107409090, LOC107430150, LOC107433650, LOC107404313, LOC107423748,
LOC107431173, LOC107424652, LOC107414500, LOC107425001, LOC107427130, LOC107416878, LOC107426879, LOC107406186, LOC107435770, LOC107432422, LOC107420265, TRNAE-UUC, LOC107412390, LOC107429560, LOC107413490, LOC107403637, LOC107424993, LOC107403534, LOC107421344, LOC107432788, LOC107433148, LOC107422566, LOC107424930, LOC107421852, LOC107426459,
LOC107418223, LOC107404187, LOC107419070, LOC107433205, LOC107422538, LOC107411835, LOC107407589, LOC107420306, LOC107425476, LOC107419826, LOC107421184, LOC107405110, LOC107423733, LOC107428670, LOC107427561, LOC107404092, LOC107432435, LOC107420753, LOC107403643, LOC107405942

Regulon: LOC107406208 targets
Product: squamosa promoter-binding protein 1
